Organism: Ramlibacter tataouinensis TTB310. Proteins placed by automatic annotation (unreviewed entries).

Sub-pathway: CoA from (R)-pantothenate
Step 1 of 5: pantothenate kinase (EC 2.7.1.33). Genes: coaX (Rta_08530, F5XYE2)
  (R)-pantothenate + ATP = (R)-4'-phosphopantothenate + ADP + H(+) [RHEA:16373]
Step 3 of 5: phosphopantothenoylcysteine decarboxylase (EC 4.1.1.36); phosphopantothenate--cysteine ligase (CTP) (EC 6.3.2.5). Genes: coaBC (Rta_25780, F5Y2Y1)
  N-[(R)-4-phosphopantothenoyl]-L-cysteine + H(+) = (R)-4'-phosphopantetheine + CO2 [RHEA:16793]
  (R)-4'-phosphopantothenate + L-cysteine + CTP = N-[(R)-4-phosphopantothenoyl]-L-cysteine + CMP + diphosphate + H(+) [RHEA:19397]
Step 4 of 5: pantetheine-phosphate adenylyltransferase (EC 2.7.7.3). Genes: coaD (Rta_33470, F5XYU3)
  (R)-4'-phosphopantetheine + ATP + H(+) = 3'-dephospho-CoA + diphosphate [RHEA:19801]
Step 5 of 5: dephospho-CoA kinase (EC 2.7.1.24). Genes: coaE (Rta_29170, F5Y6E6)
  3'-dephospho-CoA + ATP = ADP + CoA + H(+) [RHEA:18245]

Pathway: coenzyme A biosynthesis (cofactor biosynthesis) in Ramlibacter tataouinensis TTB310.
